Organism: Oryza brachyantha
Source: MapMan bin assignment (PLAZA 5.0)

Genes assigned to this bin (8):
- LOC102710434 (E3 ubiquitin-protein ligase At1g63170-like)
- LOC102702931 (E3 ubiquitin-protein ligase At1g12760-like)
- OB01G20910
- LOC102717407 (E3 ubiquitin-protein ligase At1g63170-like)
- LOC102709842 (E3 ubiquitin-protein ligase At1g63170-like)
- OB02G38660
- OB07G19620
- LOC102714224 (E3 ubiquitin-protein ligase At1g12760-like)

MapMan bin: Protein homeostasis > ubiquitin-proteasome system > ubiquitin-fold protein conjugation > ubiquitin conjugation (ubiquitylation) > ubiquitin-ligase E3 activities > RING-domain E3 ligase activities > RING-H2-class ligase activities > ubiquitin protein ligase (RIE1)
Identifier: 19.2.2.1.4.3.3.7
Parent bin: Protein homeostasis > ubiquitin-proteasome system > ubiquitin-fold protein conjugation > ubiquitin conjugation (ubiquitylation) > ubiquitin-ligase E3 activities > RING-domain E3 ligase activities > RING-H2-class ligase activities
